A KEGG organism pathway
Organism: Desulfolithobacter dissulfuricans (Prokaryotes > Bacteria > Thermodesulfobacteriota > Desulfolithobacter)
Genes are placed on KEGG's reference pathway by orthology. The organism may not use every step.

Reaction sequence 1:
1. UMP <=> UDP. ATP + UMP <=> ADP + UDP (R00158, EC 2.7.4.22). Catalysed by uridylate kinase: pyrH (GF1_23160).
2. UDP <=> UTP. ATP + UDP <=> ADP + UTP (R00156, EC 2.7.4.6). Catalysed by nucleoside-diphosphate kinase: GF1_17980.
3. UTP => CTP. ATP + UTP + Ammonia <=> ADP + Orthophosphate + CTP (R00571, EC 6.3.4.2). Catalysed by CTP synthase: pyrG (GF1_28380). Alternatively: ATP + UTP + L-Glutamine + H2O <=> ADP + Orthophosphate + CTP + L-Glutamate (R00573, EC 6.3.4.2). Catalysed by CTP synthase: pyrG.
4. CTP <=> CDP. ATP + CDP <=> ADP + CTP (R00570, EC 2.7.4.6). Catalysed by nucleoside-diphosphate kinase: GF1_17980.

Reaction sequence 2:
1. L-Glutamine => Carbamoyl phosphate. 2 ATP + L-Glutamine + HCO3- + H2O <=> 2 ADP + Orthophosphate + L-Glutamate + Carbamoyl phosphate (R00575, EC 6.3.5.5). Catalysed by carbamoyl-phosphate synthase large subunit: carB (GF1_05390); carbamoyl-phosphate synthase small subunit: carA (GF1_05380).
2. Carbamoyl phosphate => N-Carbamoyl-L-aspartate. Carbamoyl phosphate + L-Aspartate <=> Orthophosphate + N-Carbamoyl-L-aspartate (R01397, EC 2.1.3.2). Catalysed by aspartate carbamoyltransferase catalytic subunit: pyrB (GF1_27200).
3. N-Carbamoyl-L-aspartate <=> (S)-Dihydroorotate. (S)-Dihydroorotate + H2O <=> N-Carbamoyl-L-aspartate (R01993, EC 3.5.2.3). Catalysed by dihydroorotase: pyrC (GF1_27190).
4. (S)-Dihydroorotate <=> Orotate. (S)-Dihydroorotate + NAD+ <=> Orotate + H+ + NADH (R01869, EC 1.3.1.14). Catalysed by dihydroorotate dehydrogenase electron transfer subunit: pyrK (GF1_26910); dihydroorotate dehydrogenase (NAD+) catalytic subunit: pyrD (GF1_26900).
5. Orotate + 5-Phospho-alpha-D-ribose 1-diphosphate <=> Orotidine 5'-phosphate. Orotidine 5'-phosphate + Diphosphate <=> Orotate + 5-Phospho-alpha-D-ribose 1-diphosphate (R01870, EC 2.4.2.10). Catalysed by orotate phosphoribosyltransferase: pyrE (GF1_05940).
6. Orotidine 5'-phosphate => UMP. Orotidine 5'-phosphate <=> UMP + CO2 (R00965, EC 4.1.1.23). Catalysed by orotidine-5'-phosphate decarboxylase: pyrF (GF1_32090).

Reaction sequence 3 (genes listed for only part of it):
1. UDP => dUDP. dUDP + Thioredoxin disulfide + H2O <=> Thioredoxin + UDP (R02018, EC 1.17.4.1). Catalysed by ribonucleoside-diphosphate reductase alpha chain: nrdJ (GF1_12040).
2. dUDP <=> dUTP. ATP + dUDP <=> ADP + dUTP (R02331, EC 2.7.4.6). Catalysed by nucleoside-diphosphate kinase: GF1_17980.
3. dUTP => dUMP. dUTP + H2O <=> dUMP + Diphosphate (R02100, EC 3.6.1.23). Catalysed by dUTP diphosphatase: dut (GF1_01540).
4. dUMP => dTMP. Reaction R02101 or R06613. No gene is listed for this step.
5. dTMP => dTDP. ATP + dTMP <=> ADP + dTDP (R02094, EC 2.7.4.9). Catalysed by dTMP kinase: GF1_15730.
6. dTDP <=> dTTP. ATP + dTDP <=> ADP + dTTP (R02093, EC 2.7.4.6). Catalysed by nucleoside-diphosphate kinase: GF1_17980.

Reaction sequence 4:
1. ADP => dADP. dADP + Thioredoxin disulfide + H2O <=> Thioredoxin + ADP (R02017, EC 1.17.4.1). Catalysed by ribonucleoside-diphosphate reductase alpha chain: nrdJ.
2. dADP => dATP. ATP + dADP <=> ADP + dATP (R01137, EC 2.7.4.6). Catalysed by nucleoside-diphosphate kinase: GF1_17980.
3. New starting compound: GDP => dGDP. dGDP + Thioredoxin disulfide + H2O <=> GDP + Thioredoxin (R02019, EC 1.17.4.1). Catalysed by ribonucleoside-diphosphate reductase alpha chain: nrdJ.
4. dGDP => dGTP. ATP + dGDP <=> ADP + dGTP (R01857, EC 2.7.4.6). Catalysed by nucleoside-diphosphate kinase: GF1_17980.
5. New starting compound: CDP => dCDP. dCDP + Thioredoxin disulfide + H2O <=> Thioredoxin + CDP (R02024, EC 1.17.4.1). Catalysed by ribonucleoside-diphosphate reductase alpha chain: nrdJ.
6. dCDP <=> dCTP. ATP + dCDP <=> ADP + dCTP (R02326, EC 2.7.4.6). Catalysed by nucleoside-diphosphate kinase: GF1_17980.
7. New starting compound: UDP => dUDP. Reaction R02018 (nrdJ), as in step 1 of reaction sequence 3.
8. dUDP <=> dUTP. Reaction R02331 (GF1_17980), as in step 2 of reaction sequence 3.

Further reactions:
  3-Oxopropanoate => 3-Hydroxypropanoate. 3-Hydroxypropanoate + NADP+ <=> 3-Oxopropanoate + NADPH + H+ (R09289, EC 1.1.1.-). Catalysed by 3-hydroxy acid dehydrogenase / malonic semialdehyde reductase: GF1_02560.
  Uracil => UMP. UMP + Diphosphate <=> Uracil + 5-Phospho-alpha-D-ribose 1-diphosphate (R00966, EC 2.4.2.9). Catalysed by uracil phosphoribosyltransferase: upp (GF1_01740); pyrimidine operon attenuation protein / uracil phosphoribosyltransferase: pyrR (GF1_21950).
  UMP => Uridine. UMP + H2O <=> Uridine + Orthophosphate (R00963, EC 3.1.3.5). Catalysed by 5'/3'-nucleotidase: surE (GF1_00200).
  dUMP => dUDP. ATP + dUMP <=> ADP + dUDP (R02098, EC 2.7.4.9). Catalysed by dTMP kinase: GF1_15730.
  dUMP => Deoxyuridine. dUMP + H2O <=> Deoxyuridine + Orthophosphate (R02102, EC 3.1.3.5). Catalysed by 5'/3'-nucleotidase: surE.
  dTMP => Thymidine. dTMP + H2O <=> Thymidine + Orthophosphate (R01569, EC 3.1.3.5). Catalysed by 5'/3'-nucleotidase: surE.
  dTTP => dTMP. dTTP + H2O <=> dTMP + Diphosphate (R11323, EC 3.6.1.-). Catalysed by nucleoside triphosphate pyrophosphatase: GF1_05770.
  UTP => UMP. UTP + H2O <=> UMP + Diphosphate (R00662, EC 3.6.1.-). Catalysed by nucleoside triphosphate pyrophosphatase: GF1_05770.
  UTP => dUTP. UTP + Formate <=> dUTP + CO2 + H2O (R11635, EC 1.1.98.6). Catalysed by ribonucleoside-triphosphate reductase (formate): GF1_26260.
  CTP => CMP. CTP + H2O <=> CMP + Diphosphate (R00515, EC 3.6.1.-). Catalysed by nucleoside triphosphate pyrophosphatase: GF1_05770.
  CMP => Cytidine. CMP + H2O <=> Cytidine + Orthophosphate (R00511, EC 3.1.3.5). Catalysed by 5'/3'-nucleotidase: surE.
  CMP <=> CDP. ATP + CMP <=> ADP + CDP (R00512, EC 2.7.4.25). Catalysed by CMP/dCMP kinase: cmk (GF1_30620).
  dCTP => dCMP. dCTP + H2O <=> dCMP + Diphosphate (R01668, EC 3.6.1.12). Catalysed by dCTP diphosphatase: GF1_29070.
  dCMP => dUMP. dCMP + H2O <=> dUMP + Ammonia (R01663, EC 3.5.4.12). Catalysed by dCMP deaminase: GF1_18580.
  dCMP => Deoxycytidine. dCMP + H2O <=> Deoxycytidine + Orthophosphate (R01664, EC 3.1.3.5). Catalysed by 5'/3'-nucleotidase: surE.
  dCMP <=> dCDP. ATP + dCMP <=> ADP + dCDP (R01665, EC 2.7.4.25). Catalysed by CMP/dCMP kinase: cmk.
  2'-Deoxy-5-hydroxymethylcytidine-5'-diphosphate => 2'-Deoxy-5-hydroxymethylcytidine-5'-triphosphate. 2'-Deoxy-5-hydroxymethylcytidine-5'-diphosphate + ATP <=> 2'-Deoxy-5-hydroxymethylcytidine-5'-triphosphate + ADP (R00139, EC 2.7.4.6). Catalysed by nucleoside-diphosphate kinase: GF1_17980.
  CTP => dCTP. CTP + Formate <=> dCTP + CO2 + H2O (R11636, EC 1.1.98.6). Catalysed by ribonucleoside-triphosphate reductase (formate): GF1_26260.
  3'-UMP => Uridine. 3'-UMP + H2O <=> Uridine + Orthophosphate (R01877, EC 3.1.3.6). Catalysed by 5'/3'-nucleotidase: surE.
  3'-CMP => Cytidine. 3'-CMP + H2O <=> Cytidine + Orthophosphate (R02370, EC 3.1.3.6). Catalysed by 5'/3'-nucleotidase: surE.

This pathway is Pyrimidine metabolism - Desulfolithobacter dissulfuricans.
KEGG pathway ddu00240
Class: Metabolism > Nucleotide metabolism

Modules complete in this genome:
  Pyrimidine ribonucleotide biosynthesis, UMP => UDP/UTP,CDP/CTP (M00052)
